Organism: Ananas comosus
Source: MapMan bin assignment (PLAZA 5.0)

Genes assigned to this bin (6):
- Aco022512
- LOC109707234 (peroxisomal membrane protein 11-4)
- Aco001812
- Aco001835
- Aco029097
- LOC109714272 (peroxisomal membrane protein 11C-like)

MapMan bin: Cell cycle organisation > organelle division > mitochondrion and peroxisome division > peroxisomal fission factor (PEX11)
Identifier: 13.6.2.5
Parent bin: Cell cycle organisation > organelle division > mitochondrion and peroxisome division
